Uracil Degradation III (SMP0645521, PW685866)

Organism: Methylococcus capsulatus
Category: Metabolite Pathway / Metabolic
Propagated by homology from SMP0002040

Summary
Uracil is a pyrimidine nucleobase found in RNA, and can be used as a source of nitrogen for E. coli. There are at least three pathways through which uracil is degraded. This one begins with uracil, which originates from purine degradation. The putative monooxygenase enzyme rutA catalyzes the breakdown of uracil into peroxyaminoacrylate, using FMNH2 as a cofactor. Peroxyaminoacrylate is then broken down into both carbamic acid and 3-aminoacrylate following the addition of a water molecule by the putative isochorismatase family protein rutB. Carbamic acid can then spontaneously, with the addition of a hydrogen ion, split into an ammonium ion and a molecule of carbon dioxide. 3-aminoacrylate, on the other hand, is catalyzed by the UPF0076 protein rutC to form 2-aminoacrylic acid. This compound enters into a reaction catalyzed by protein rutD, which adds a water molecule and hydrogen ion and forms malonic semialdehyde with ammonium being a byproduct. Finally, the putative NADH dehydrogenase/NAD(P)H nitroreductase rutE complex converts malonic semialdehyde into hydroxypropionic acid, which is then used to form other necessary chemicals. The ammonium ions produced will be the important source of nitrogen for the bacteria.

Proteins
Pimeloyl-[acyl-carrier protein] methyl ester esterase; 3-oxoacyl-[acyl-carrier-protein] reductase; Nicotinamidase

Genes in the diagram
bioH, fabG, MCNOR_2587, sfnG

Compounds and other labels in the diagram
2-Aminoacrylic acid; 3-Aminoacrylate; Ammonium; an unknown oxidized electron acceptor; an unknown reduced electron acceptor; Carbamic acid; Carbon dioxide; Dimethyl sulfone; Flavin Mononucleotide; FMNH2; Hydrogen Ion; Hydroxypropionic acid; Malonic semialdehyde; NADP; NADPH; Oxygen; Peroxyaminoacrylate; Protein; Uracil; Water